Prephenate biosynthesis in Kribbella rubisoli

Class: Metabolic intermediate biosynthesis. Proteins placed by automatic annotation (unreviewed entries).

Other members. Genes: EV645_3712 (A0A4Q7X136)
